1,4-dihydroxy-2-naphthoate biosynthesis in Mycobacterium scrofulaceum

Class: Quinol/quinone metabolism. Proteins placed by automatic annotation (unreviewed entries).

Sub-pathway: 1,4-dihydroxy-2-naphthoate from chorismate
Step 2 of 7: 2-succinyl-5-enolpyruvyl-6-hydroxy-3-cyclohexene-1-carboxylic-acid synthase (EC 2.2.1.9). Genes: menD (BST44_07275, A0A1X0KIY0)
  isochorismate + 2-oxoglutarate + H(+) = 5-enolpyruvoyl-6-hydroxy-2-succinyl-cyclohex-3-ene-1-carboxylate + CO2 [RHEA:25593]
Step 4 of 7: o-succinylbenzoate synthase (EC 4.2.1.113). Genes: menC (BST44_07265, A0A1X0KIK0)
  (1R,6R)-6-hydroxy-2-succinyl-cyclohexa-2,4-diene-1-carboxylate = 2-succinylbenzoate + H2O [RHEA:10196]
Step 6 of 7: 1,4-dihydroxy-2-naphthoyl-CoA synthase (EC 4.1.3.36). Genes: menB (BST44_07235, A0A1X0KI85)
  2-succinylbenzoyl-CoA + H(+) = 1,4-dihydroxy-2-naphthoyl-CoA + H2O [RHEA:26562]
